Pathway: Cyanoamino acid metabolism - Hymenobacter cellulosilyticus
KEGG pathway hcu00460
Organism: Hymenobacter cellulosilyticus (Prokaryotes > Bacteria > Bacteroidota > Hymenobacter)
Projected from a reference pathway through KEGG orthologs, so not all of it need apply to this organism.
Class: Metabolism > Metabolism of other amino acids

[Reactions]
- L-Aspartate => L-Asparagine. ATP + L-Aspartate + Ammonia <=> AMP + Diphosphate + L-Asparagine (R00483, EC 6.3.1.1). Catalysed by aspartate--ammonia ligase: asnA (MUN79_23395).
- L-Asparagine => L-Aspartate. L-Asparagine + H2O <=> L-Aspartate + Ammonia (R00485, EC 3.5.1.1). Catalysed by L-asparaginase: MUN79_15470; L-asparaginase / beta-aspartyl-peptidase: MUN79_19110, MUN79_21265.
- Dhurrin => (S)-4-Hydroxymandelonitrile. Dhurrin + H2O <=> (S)-4-Hydroxymandelonitrile + beta-D-Glucose (R10035, EC 3.2.1.21). Catalysed by beta-glucosidase: MUN79_03960, MUN79_09680, bglX (MUN79_09735), MUN79_09800.
- Glycine <=> L-Serine. 5,10-Methylenetetrahydrofolate + Glycine + H2O <=> Tetrahydrofolate + L-Serine (R00945, EC 2.1.2.1). Catalysed by glycine hydroxymethyltransferase: MUN79_05010.
- Prunasin => Mandelonitrile. Prunasin + H2O <=> Mandelonitrile + D-Glucose (R02558, EC 3.2.1.21). Catalysed by beta-glucosidase: MUN79_03960, MUN79_09680, bglX, MUN79_09800.
- Amygdalin => Prunasin. Prunasin + D-Glucose <=> Amygdalin + H2O (R02985, EC 3.2.1.21). Catalysed by beta-glucosidase: MUN79_03960, MUN79_09680, bglX, MUN79_09800.
- Lotaustralin => (2R)-2-Hydroxy-2-methylbutanenitrile. Lotaustralin + H2O <=> (2R)-2-Hydroxy-2-methylbutanenitrile + beta-D-Glucose (R10039, EC 3.2.1.21). Catalysed by beta-glucosidase: MUN79_03960, MUN79_09680, bglX, MUN79_09800.
- Linamarin => Acetone cyanohydrin. Linamarin + H2O <=> Acetone cyanohydrin + beta-D-Glucose (R10040, EC 3.2.1.21). Catalysed by beta-glucosidase: MUN79_03960, MUN79_09680, bglX, MUN79_09800.
